MapMan bin: Vesicle trafficking > anterograde trafficking > Coat protein II (COPII) coatomer machinery > coat protein recruiting > guanyl-nucleotide exchange factor (Sec12)
Species: Solanum lycopersicum
Database: MapMan bin assignment (MapMan store resource 539)
Identifier: 22.1.1.2.2
Parent bin: Vesicle trafficking > anterograde trafficking > Coat protein II (COPII) coatomer machinery > coat protein recruiting

Genes assigned to this bin (1):
- LOC101251489 (SEC12-like protein 2)
